Organism: Vallitalea guaymasensis Ra1766G1, genome GCF_018141425.1 (Clostridia); 7 of 9 orthologous groups of one pathway present.

- SecA, Preprotein translocase subunit SecA (COG0653): HYG85_RS15230 (WP_212690386.1, 859 aa)
- SecE, Preprotein translocase subunit SecE (COG0690): HYG85_RS08605 (WP_113672554.1, 64 aa)
- SecG, Protein translocase subunit SecG (COG1314): HYG85_RS18400 (WP_113676115.1, 82 aa)
- SecY, Preprotein translocase subunit SecY (COG0201): HYG85_RS08430 (WP_212693107.1, 423 aa)
- Srp, Signal recognition particle GTPase Srp/Ffh (COG0541): HYG85_RS00105 (WP_113674770.1, 447 aa)
- FtsY, Signal recognition particle GTPase FtsY (COG0552): HYG85_RS00115 (WP_242986539.1, 314 aa)
- YidC, Membrane protein insertase Oxa1/YidC/SpoIIIJ (COG0706): HYG85_RS10725 (WP_212693456.1, 324 aa), HYG85_RS20960 (WP_212691309.1, 222 aa)
Not found in this genome: SecB (COG1952), Oxa1 (COG1422)

Pathway or system: Sec pathway.
